AMP biosynthesis via salvage pathway in Thiopseudomonas denitrificans

Class: Purine metabolism. Proteins placed by automatic annotation (unreviewed entries).

Sub-pathway: AMP from ADP
Step 1 of 1: adenylate kinase (EC 2.7.4.3). Genes: adk (DFQ45_11717, A0A4R6TQH0)
  AMP + ATP = 2 ADP [RHEA:12973]

Sub-pathway: AMP from adenine
Step 1 of 1: adenine phosphoribosyltransferase (EC 2.4.2.7). Genes: apt (DFQ45_110113, A0A4R6TTA8)
  AMP + diphosphate = 5-phospho-alpha-D-ribose 1-diphosphate + adenine [RHEA:16609]
